Thiamine metabolism - Corynebacterium glutamicum ATCC 13032 (Bielefeld)
KEGG pathway cgb00730
Organism: Corynebacterium glutamicum ATCC 13032 (Bielefeld) (Prokaryotes > Bacteria > Actinomycetota > Corynebacterium)
Derived from the reference map by orthology, which does not show that the pathway is active here.
Class: Metabolism > Metabolism of cofactors and vitamins

## Thiamine salvage pathway, HMP/HET => TMP (module M00899, complete in this genome)
1. 5-(2-Hydroxyethyl)-4-methylthiazole => 4-Methyl-5-(2-phosphooxyethyl)thiazole. ATP + 5-(2-Hydroxyethyl)-4-methylthiazole <=> ADP + 4-Methyl-5-(2-phosphooxyethyl)thiazole (R04448, EC 2.7.1.50). Catalysed by hydroxyethylthiazole kinase: thiM (cg1655).
2. New starting compound: 4-Amino-5-hydroxymethyl-2-methylpyrimidine => 4-Amino-2-methyl-5-(phosphooxymethyl)pyrimidine. ATP + 4-Amino-5-hydroxymethyl-2-methylpyrimidine <=> ADP + 4-Amino-2-methyl-5-(phosphooxymethyl)pyrimidine (R03471, EC 2.7.1.49). Catalysed by hydroxymethylpyrimidine kinase / phosphomethylpyrimidine kinase / thiamine-phosphate diphosphorylase: thiD1 (cg1654).
3. 4-Amino-2-methyl-5-(phosphooxymethyl)pyrimidine => 4-Amino-5-hydroxymethyl-2-methylpyrimidine diphosphate. ATP + 4-Amino-2-methyl-5-(phosphooxymethyl)pyrimidine <=> ADP + 4-Amino-5-hydroxymethyl-2-methylpyrimidine diphosphate (R04509, EC 2.7.4.7). Catalysed by hydroxymethylpyrimidine kinase / phosphomethylpyrimidine kinase / thiamine-phosphate diphosphorylase: thiD1.
4. 4-Amino-5-hydroxymethyl-2-methylpyrimidine diphosphate + 4-Methyl-5-(2-phosphooxyethyl)thiazole => Thiamin monophosphate. 4-Amino-5-hydroxymethyl-2-methylpyrimidine diphosphate + 4-Methyl-5-(2-phosphooxyethyl)thiazole <=> Diphosphate + Thiamin monophosphate (R03223, EC 2.5.1.3). Catalysed by thiamine-phosphate pyrophosphorylase: thiE (cg2236); hydroxymethylpyrimidine kinase / phosphomethylpyrimidine kinase / thiamine-phosphate diphosphorylase: thiD1.

## Thiamine biosynthesis, prokaryotes, AIR (+ DXP/glycine) => TMP/TPP (module M00895, partly present)
1. Sulfur-carrier protein => Adenylyl-[sulfur-carrier protein]. Reaction R07459. No gene is listed for this step.
2. Adenylyl-[sulfur-carrier protein] => Thiocarboxy-[sulfur-carrier protein]. Reaction R07461. No gene is listed for this step.
3. New starting compound: Glycine => Iminoglycine. Glycine + Oxygen <=> Iminoglycine + Hydrogen peroxide (R07463, EC 1.4.3.19). Catalysed by glycine oxidase: thiO (cg2237).
4. 1-Deoxy-D-xylulose 5-phosphate + Iminoglycine + Thiocarboxy-[sulfur-carrier protein] => 2-[(2R,5Z)-2-Carboxy-4-methylthiazol-5(2H)-ylidene]ethyl phosphate. 1-Deoxy-D-xylulose 5-phosphate + Iminoglycine + Thiocarboxy-[sulfur-carrier protein] <=> 2-[(2R,5Z)-2-Carboxy-4-methylthiazol-5(2H)-ylidene]ethyl phosphate + Sulfur-carrier protein + 2 H2O (R10247, EC 2.8.1.10). Catalysed by thiazole synthase: thiG (cg2239).
5. 2-[(2R,5Z)-2-Carboxy-4-methylthiazol-5(2H)-ylidene]ethyl phosphate => 2-(2-Carboxy-4-methylthiazol-5-yl)ethyl phosphate. Reaction R09977. No gene is listed for this step.
6. New starting compound: Aminoimidazole ribotide => 4-Amino-2-methyl-5-(phosphooxymethyl)pyrimidine. Aminoimidazole ribotide + S-Adenosyl-L-methionine <=> 4-Amino-2-methyl-5-(phosphooxymethyl)pyrimidine + 5'-Deoxyadenosine + L-Methionine + Formate + CO (R03472, EC 4.1.99.17). Catalysed by phosphomethylpyrimidine synthase: thiC (cg1476).
7. 4-Amino-2-methyl-5-(phosphooxymethyl)pyrimidine => 4-Amino-5-hydroxymethyl-2-methylpyrimidine diphosphate. Reaction R04509 (thiD1), as in step 3 of module M00899.
8. 4-Amino-5-hydroxymethyl-2-methylpyrimidine diphosphate + 2-(2-Carboxy-4-methylthiazol-5-yl)ethyl phosphate => Thiamin monophosphate. 4-Amino-5-hydroxymethyl-2-methylpyrimidine diphosphate + 2-(2-Carboxy-4-methylthiazol-5-yl)ethyl phosphate <=> Thiamin monophosphate + Diphosphate + CO2 (R10712, EC 2.5.1.3). Catalysed by thiamine-phosphate pyrophosphorylase: thiE; hydroxymethylpyrimidine kinase / phosphomethylpyrimidine kinase / thiamine-phosphate diphosphorylase: thiD1.
9. Thiamin monophosphate => Thiamin diphosphate. ATP + Thiamin monophosphate <=> ADP + Thiamin diphosphate (R00617, EC 2.7.4.16). Catalysed by thiamine-monophosphate kinase: thiL (cg1495).

## Further reactions
  Thiamin monophosphate => Thiamine. Thiamin monophosphate + H2O <=> Thiamine + Orthophosphate (R02135, EC 3.1.3.1, 3.1.3.100). Catalysed by alkaline phosphatase: phoB (cg2700); ribosome biogenesis GTPase / thiamine phosphate phosphatase: cg0872.
  Thiamin diphosphate => Thiamin monophosphate. Thiamin diphosphate + H2O <=> Thiamin monophosphate + Orthophosphate (R00615, EC 3.6.1.-). Catalysed by ribosome biogenesis GTPase / thiamine phosphate phosphatase: cg0872.
  Thiamin diphosphate => Thiamin triphosphate. Thiamin diphosphate + ADP <=> Thiamin triphosphate + AMP (R11319, EC 2.7.4.3). Catalysed by adenylate kinase: adk (cg0648).
  D-Glyceraldehyde 3-phosphate + Pyruvate => 1-Deoxy-D-xylulose 5-phosphate. Pyruvate + D-Glyceraldehyde 3-phosphate <=> 1-Deoxy-D-xylulose 5-phosphate + CO2 (R05636, EC 2.2.1.7). Catalysed by 1-deoxy-D-xylulose-5-phosphate synthase: dxs (cg2083).
  [Enzyme]-cysteine + L-Cysteine => [Enzyme]-S-sulfanylcysteine. [Enzyme]-cysteine + L-Cysteine <=> [Enzyme]-S-sulfanylcysteine + L-Alanine (R07460, EC 2.8.1.7). Catalysed by cysteine desulfurase: nifS1 (cg1388), cg1214.

## Modules complete in this genome
  Thiamine salvage pathway, HMP/HET => TMP (M00899)
